MapMan bin: Cellular respiration > oxidative phosphorylation > NADH dehydrogenase complex
Species: Tarenaya hassleriana
Database: MapMan bin assignment (PLAZA 5.0)
Identifier: 2.4.1
Parent bin: Cellular respiration > oxidative phosphorylation
Child terms with annotated genes: Cellular respiration > oxidative phosphorylation > NADH dehydrogenase complex > module N (electron input) (6); Cellular respiration > oxidative phosphorylation > NADH dehydrogenase complex > module Q (electron output) (4); Cellular respiration > oxidative phosphorylation > NADH dehydrogenase complex > non-core modules (54); Cellular respiration > oxidative phosphorylation > NADH dehydrogenase complex > assembly (1)

Cellular respiration > oxidative phosphorylation > NADH dehydrogenase complex > module N (electron input) (6):
- THA.LOC104801256
- THA.LOC104805635
- THA.LOC104818400
- THA.LOC104819362
- THA.LOC104822242
- THA.LOC104825981

Cellular respiration > oxidative phosphorylation > NADH dehydrogenase complex > module Q (electron output) (4):
THA.LOC104799172 THA.LOC104804724 THA.LOC104811248 THA.LOC104815454

Cellular respiration > oxidative phosphorylation > NADH dehydrogenase complex > non-core modules (54):
THA.LOC104798464, THA.LOC104798942, THA.LOC104799320, THA.LOC104800278, THA.LOC104800543, THA.LOC104801135, THA.LOC104801449, THA.LOC104801779, THA.LOC104801917, THA.LOC104802081, THA.LOC104802364, THA.LOC104802732, THA.LOC104802920, THA.LOC104805110, THA.LOC104805131, THA.LOC104806732, THA.LOC104807181, THA.LOC104807564, THA.LOC104810390, THA.LOC104811457, THA.LOC104811905, THA.LOC104812560, THA.LOC104812922, THA.LOC104814534, THA.LOC104815318,
THA.LOC104815483, THA.LOC104816014, THA.LOC104816152, THA.LOC104817018, THA.LOC104817372, THA.LOC104817499, THA.LOC104818836, THA.LOC104819088, THA.LOC104819629, THA.LOC104820067, THA.LOC104820396, THA.LOC104820511, THA.LOC104820881, THA.LOC104821206, THA.LOC104821297, THA.LOC104821841, THA.LOC104824108, THA.LOC104825117, THA.LOC104825783, THA.LOC104826105, THA.LOC104826756, THA.LOC104827125, THA.LOC104827215, THA.LOC104827217, THA.LOC104827660,
THA.LOC109116496, THA.LOC109116669, THA.LOC109117182, THA.LOC109117265

Cellular respiration > oxidative phosphorylation > NADH dehydrogenase complex > assembly (1):
THA.LOC104811442
